Pathway: SNARE interactions in vesicular transport - Plasmodium knowlesi
KEGG pathway pkn04130
Organism: Plasmodium knowlesi (Eukaryotes > Protists > Alveolates > Apicomplexans)
Projected from a reference pathway through KEGG orthologs, so not all of it need apply to this organism.
Class: Genetic Information Processing > Folding, sorting and degradation

Interactions and regulation (reference wiring, genes placed by orthology)
PKNH_0811000 activates the complex of PKNH_0821100 + PKNH_1268600/PKNH_1310100.
PKNH_0821100 activates PKNH_1417500.

Genes
PKNH_0410500 (7319235): syntaxin, putative [K08486]
PKNH_1462300 (7323615): t-SNARE, putative [K08489]
PKNH_1268600 (7321877): syntaxin 5, putative [K08490]
PKNH_1310100 (7322587): syntaxin 5, putative [K08490]
PKNH_1417500 (7323574): protein transport protein SEC20, putative [K08497]
PKNH_0811000 (7320479): BET1-like protein, putative [K08504]
PKNH_1421100 (7323445): SNARE protein, putative [K08509]
PKNH_1320800 (7319443): SNARE protein, putative [K08515]
PKNH_1403400 (7323350): SNARE protein, putative [K08515]
PKNH_0708600 (7320107): SNARE protein, putative [K08516]
PKNH_1204100 (7322550): snare-like protein [K08516]
PKNH_0821100 (7320388): vesicle transport protein. vesicle transport protein [K08517]
